Pyruvate metabolism in Derxia lacustris HL 12
Subsystem of EMBL GEMs Derxia lacustris HL 12, a genome-scale metabolic model of Derxia lacustris HL 12. It holds 11 reactions and 15 genes.
The model file names no subsystems; reactions are grouped by the subsystem or pathway that their identifiers have in BiGG, VMH, KEGG or MetaCyc, so a group may be only a fragment of its pathway.

reaction | equation | compartment | EC | gene rule | PMID
ACKr: Acetate kinase | Acetate + ATP <-> Acetyl phosphate + ADP | cytosol | 2.7.2.15 | WP_085314935.1 or WP_085315569.1 or WP_085316904.1 | -
PTAr: Phosphotransacetylase | Acetyl-CoA + Phosphate <-> Acetyl phosphate + Coenzyme A | cytosol | 2.3.1.8 | WP_085316877.1 | -
ACS: Acetyl-CoA synthetase | Acetate + ATP + Coenzyme A -> Acetyl-CoA + AMP + Diphosphate | cytosol | 6.2.1.1 | WP_085316777.1 | -
ACALD: Acetaldehyde dehydrogenase (acetylating) | Acetaldehyde + Coenzyme A + Nicotinamide adenine dinucleotide <-> Acetyl-CoA + H+ + Nicotinamide adenine dinucleotide - reduced | cytosol | 1.2.1.10 | WP_085316745.1 or WP_085318269.1 | -
SUCOAACTr: Succinyl-CoA:acetate CoA transferase | Acetate + Succinyl-CoA <-> Acetyl-CoA + Succinate | cytosol | 2.8.3.18 | WP_085315230.1 | -
ALR3: Aldose reductase (acetol) | Acetol + H+ + Nicotinamide adenine dinucleotide phosphate - reduced -> (S)-Propane-1,2-diol + Nicotinamide adenine dinucleotide phosphate | cytosol | - | - | -
LALDO: D-Lactaldehyde NAD+ oxidoreductase (glutathione-formylating) | Reduced glutathione + D-Lactaldehyde + Nicotinamide adenine dinucleotide <-> H+ + (R)-S-Lactoylglutathione + Nicotinamide adenine dinucleotide - reduced | cytosol | - | WP_085315577.1 or WP_085317306.1 | -
OAADC: Oxaloacetate decarboxylase | H+ + Oxaloacetate -> CO2 + Pyruvate | cytosol | 4.1.1.3 | WP_085316481.1 | -
PYRDC: Pyruvate decarboxylase | H+ + Pyruvate -> Acetaldehyde + CO2 | cytosol | 4.1.1.1 | WP_085316810.1 | -
ALCD2ir: Alcohol dehydrogenase  reverse rxn  acetaldehyde   ethanol | Acetaldehyde + H+ + Nicotinamide adenine dinucleotide - reduced -> Ethanol + Nicotinamide adenine dinucleotide | cytosol | 1.1.1.71 | WP_085314274.1 or WP_085317169.1 | -
ALCD2x: Alcohol dehydrogenase (ethanol) | Ethanol + Nicotinamide adenine dinucleotide <-> Acetaldehyde + H+ + Nicotinamide adenine dinucleotide - reduced | cytosol | 1.1.1.71 | WP_085314274.1 or WP_085316009.1 or WP_085317169.1 or WP_085317306.1 | -